Disease: Congenital Hydrocephalus 5
Species: Mus musculus
Database: Rat Genome Database disease ontology annotations
Identifier: DOID:9002758
Synonyms: HYC5
Parent terms: is a congenital hydrocephalus
Evidence codes: ISO sequence orthology

Genes annotated directly (1):
- Smarcc1 (SWI/SNF related BAF chromatin remodeling complex subunit C1): ISO from ClinVar PMID:25741868 | susceptibility, ISO from OMIM
